Regulon: LOC107787554 targets
Species: Nicotiana tabacum
Database: PlantRegMap

Genes with the motif in their promoter (1772):
LOC107794264, LOC107774378, LOC107823076, LOC107791829, LOC107821487, LOC107803470, LOC107775850, LOC107788004, LOC107792467, LOC107782303, LOC107780004, LOC107800495, LOC107806196, LOC107786294, LOC107828669, LOC107827399, LOC107825480, LOC107820084, LOC107808063, LOC107780715, LOC107782520, LOC107812281, LOC107799360, LOC107823513, LOC107776491,
LOC107828390, LOC107801962, LOC107778171, LOC107791081, LOC107778509, LOC107810422, LOC107784883, LOC107766686, LOC107808404, LOC107816116, LOC107812527, LOC107796531, LOC107799347, LOC107803444, LOC107809355, LOC107770344, LOC107795413, TRNAC-GCA, LOC107806624, LOC107790580, LOC107803093, LOC107813600, LOC107818619, LOC107807065, LOC107776020,
LOC107792320, LOC107769574, LOC107790045, LOC107789591, LOC107809527, LOC107780072, LOC107789294, LOC107826161, TRNAN-GUU, LOC107804733, LOC107794200, LOC107831048, LOC107819531, LOC107829978, LOC107790937, LOC107816609, LOC107781324, LOC107786297, LOC107765084, LOC107822742, LOC107773912, LOC107829650, LOC107832781, LOC107779919, LOC107797130,
LOC107776949, LOC107764469, LOC107770441, LOC107819593, LOC107767373, LOC107828924, LOC107804929, LOC107786355, LOC107759007, LOC107815759, LOC107787093, LOC107804873, LOC107769454, LOC107806259, LOC107783642, LOC107807657, LOC107790017, LOC107764285, LOC107819784, LOC107823230, LOC107789231, LOC107810721, LOC107801900, LOC107774553, LOC107771907,
LOC107759501, trnR, LOC107828995, LOC107819596, LOC107804245, LOC107791896, LOC107786566, LOC107813673, LOC107777423, LOC107779884, LOC107800572, LOC107829965, LOC107803887, LOC107820018, LOC107792568, LOC107774398, LOC107803455, LOC107818019, LOC107826567, LOC107826732, LOC107800681, LOC107812847, LOC107801237, LOC107830190, LOC107806631,
LOC107800637, LOC107822660, LOC107791379, LOC107763211, LOC107788501, TRNAS-AGA, LOC107783581, LOC107763997, LOC107771912, LOC107776992, LOC107822929, LOC107802214, LOC107824552, LOC107826483, LOC107760136, LOC107771357, LOC107831807, LOC107786581, LOC107795642, LOC107779213, TRNAK-UUU, LOC107793566, LOC107783775, LOC107785413, LOC107789514,
LOC107812892, LOC107818977, LOC107832784, LOC107832731, LOC107809721, LOC107819646, LOC107784733, LOC107826146, LOC107762901, LOC107778901, LOC107769508, LOC107795031, LOC107808730, LOC107804333, LOC107763571, LOC107798432, LOC107782238, LOC107776733, LOC107797237, LOC107799876, LOC107771384, LOC107809074, LOC107794235, LOC107786826, LOC107795603,
LOC107779588, LOC107828305, LOC107826488, LOC107823258, LOC107804144, LOC107807754, LOC107759553, LOC107831079, LOC107808454, LOC107774189, LOC107762514, LOC107777980, LOC107765917, LOC107769749, LOC107797305, LOC107779339, LOC107817781, LOC107808705, LOC107791183, LOC107771919, LOC107826685, LOC107826239, LOC107818859, LOC107818143, LOC107768997,
LOC107790508, LOC107806082, LOC107806763, LOC107816079, LOC107791276, LOC107823416, LOC107810739, LOC107802133, LOC107817674, LOC107806428, LOC107780933, LOC107780881, LOC107778714, LOC107809062, LOC107781280, LOC107830058, LOC107821816, LOC107790208, LOC107776920, LOC107829967, LOC107760972, LOC107823144, LOC107766947, LOC107777028, LOC107820817,
LOC107832708, LOC107815808, LOC107822828, LOC107767526, TRNAR-ACG, LOC107818052, LOC107813750, LOC107819377, LOC107795627, LOC107813586, LOC107791479, LOC107827374, LOC107766983, LOC107777743, LOC107772660, LOC107779526, LOC107795222, LOC107808853, LOC107769751, LOC107762919, LOC107803210, LOC107796235, LOC107814920, LOC107769644, LOC107813028,
LOC107786567, LOC107829787, LOC107790573, LOC107823349, LOC107809429, LOC107822195, LOC107763778, LOC107819020, LOC107771721, LOC107783469, LOC107789922, LOC107797888, LOC107787430, LOC107767316, LOC107801979, LOC107783086, LOC107766369, LOC107785315, LOC107785940, LOC107780397, LOC107781953, LOC107819135, LOC107770765, LOC107783491, LOC107769062,
LOC107782265, LOC107827902, LOC107808816, LOC107803158, LOC107765519, LOC107826324, LOC107812787, LOC107811785, LOC107777231, LOC107809102, LOC107770393, LOC107780869, LOC107804374, LOC107812998, LOC107785479, LOC107786995, LOC107803393, LOC107770885, LOC107781036, LOC107795808, LOC107778019, LOC107801746, LOC107818709, LOC107768014, LOC107805310,
LOC107798879, LOC107793010, LOC107821027, LOC107806236, LOC107775050, LOC107820411, LOC107768528, LOC107829187, LOC107821686, LOC107767564, LOC107808470, LOC107800298, LOC107770610, LOC107807800, LOC107820613, LOC107829744, LOC107781876, LOC107789717, LOC107785832, LOC107825835, LOC107799048, LOC107776885, LOC107804465, LOC107794655, LOC107809970,
LOC107772214, LOC107795175, LOC107763502, LOC107798275, LOC107814903, LOC107769977, LOC107766087, LOC107788928, LOC107796753, LOC107761944, LOC107782984, LOC107772204, LOC107782463, LOC107832815, LOC107781384, LOC107822257, LOC107816403, LOC107795054, LOC107760683, LOC107827844, LOC107826861, LOC107783516, LOC107765770, LOC107812766, LOC107815734,
LOC107821700, LOC107820889, LOC107816382, LOC107792771, LOC107829957, LOC107802690, LOC107822024, LOC107775002, LOC107787371, LOC107761885, LOC107797909, LOC107807431, LOC107806400, LOC107806170, LOC107830638, LOC107772150, LOC107792435, LOC107798998, LOC107815600, LOC107825329, LOC107783790, LOC107810100, LOC107818225, LOC107774404, LOC107827402,
LOC107800458, LOC107767359, LOC107791987, LOC107759986, LOC107813492, LOC107762194, LOC107783514, LOC107831766, LOC107829356, LOC107786769, LOC107821129, LOC107812854, LOC107775376, LOC107771413, LOC107766567, LOC107796182, LOC107759152, LOC107807955, LOC107763462, LOC107809794, LOC107777620, LOC107818875, LOC107830388, LOC107791120, LOC107759416,
LOC107811287, LOC107773691, LOC107816439, LOC107813791, LOC107765657, LOC107778475, LOC107791514, LOC107763921, LOC107808783, LOC107820116, LOC107794083, LOC107789457, LOC107771128, LOC107789434, LOC107803378, LOC107807933, LOC107762595, LOC107813630, LOC107783070, LOC107769920, LOC107794432, LOC107795109, LOC107820834, LOC107784761, LOC107798936,
LOC107802013, LOC107760725, LOC107788086, LOC107768296, LOC107788803, LOC107832837, LOC107820162, LOC107759891, LOC107817417, LOC107825543, LOC107768598, LOC107763498, LOC107790223, LOC107787067, LOC107787751, LOC107830477, LOC107767209, LOC107777261, LOC107821559, LOC107762125, LOC107813786, LOC107824178, LOC107772937, LOC107801795, LOC107790030,
LOC107832513, LOC107814796, LOC107803350, LOC107776037, LOC107802713, LOC107826049, LOC107765244, LOC107790591, LOC107791489, LOC107778747, LOC107825778, LOC107789300, LOC107822957, LOC107815669, LOC107768563, LOC107821536, LOC107797562, LOC107774438, LOC107766670, LOC107784687, LOC107822616, LOC107789807, LOC107784707, LOC107823280, LOC107785378,
LOC107830060, LOC107832796, LOC107792425, LOC107767774, LOC107794928, LOC107822577, LOC107829400, LOC107776758, LOC107795239, LOC107773037, LOC107820845, LOC107768393, LOC107791774, LOC107790088, LOC107810015, LOC107804274, LOC107791112, LOC107818802, LOC107769921, LOC107804911, LOC107815566, LOC107813326, LOC107763049, LOC107830451, LOC107807443,
LOC107804076, LOC107828243, LOC107826198, LOC107779243, LOC107808279, LOC107830502, LOC107812483, LOC107761991, LOC107764546, LOC107763957, LOC107810546, LOC107817731, LOC107788379, LOC107774583, LOC107779019, LOC107796586, LOC107810390, LOC107807735, LOC107806815, LOC107773647, LOC107829824, LOC107778042, LOC107765627, LOC107770606, LOC107794541,
LOC107803696, LOC107817982, LOC107769103, LOC107818426, LOC107780912, LOC107761245, LOC107778681, LOC107777755, LOC107788675, LOC107824591, LOC107816678, LOC107776021, LOC107761139, LOC107812781, LOC107773909, LOC107814743, LOC107825481, LOC107799888, LOC107819677, LOC107785105, LOC107821288, LOC107800377, LOC107826581, LOC107794008, LOC107767222,
LOC107831921, LOC107763698, LOC107798433, LOC107792892, LOC107819529, LOC107817612, LOC107820367, LOC107759772, LOC107784868, LOC107766212, LOC107791455, LOC107818149, LOC107797101, LOC107804302, LOC107780623, LOC107809456, LOC107787191, LOC107807158, LOC107803894, LOC107769066, LOC107779287, LOC107816347, LOC107760496, LOC107816143, LOC107801625,
LOC107764957, LOC107795920, LOC107813622, LOC107779852, LOC107808068, LOC107777300, LOC107816356, LOC107820612, LOC107765333, LOC107823877, LOC107818369, LOC107770016, LOC107764745, LOC107801684, LOC107811116, LOC107786325, LOC107803427, LOC107765682, LOC107782832, LOC107792555, LOC107760487, LOC107778857, LOC107820071, LOC107818715, LOC107823060,
LOC107820762, LOC107813146, LOC107830450, LOC107811234, LOC107810593, LOC107792820, LOC107767618, LOC107775135, LOC107790872, LOC107793146, LOC107813167, LOC107807066, LOC107799211, LOC107764249, LOC107816424, LOC107802895, LOC107759241, LOC107776300, LOC107831413, LOC107807116, LOC107804882, LOC107767338, LOC107788631, LOC107772258, LOC107815807,
LOC107795123, LOC107788662, LOC107793929, LOC107789694, LOC107770373, LOC107777181, LOC107776431, LOC107773906, LOC107802031, LOC107774955, LOC107764843, LOC107774596, LOC107794115, LOC107827923, LOC107799287, LOC107780379, LOC107807872, LOC107777759, LOC107816059, LOC107798862, LOC107809267, LOC107800733, LOC107822038, LOC107778067, LOC107799785,
LOC107788914, LOC107782776, LOC107770314, LOC107789861, LOC107777026, LOC107816417, LOC107832057, LOC107819148, LOC107781631, LOC107809737, LOC107771194, LOC107767352, LOC107762174, LOC107826368, LOC107811845, LOC107763011, LOC107828654, LOC107778461, LOC107788929, LOC107770050, LOC107766869, LOC107774987, LOC107803018, LOC107767703, LOC107760503,
LOC107817929, LOC107802255, LOC107822606, LOC107829081, LOC107777843, LOC107790579, LOC107770907, LOC107783338, LOC107761782, LOC107771760, LOC107808922, LOC107760679, LOC107770049, LOC107788616, LOC107818489, LOC107827068, LOC107762237, psbC, LOC107832244, LOC107781116, LOC107763527, LOC107789239, LOC107801691, LOC107823371, LOC107826890,
LOC107798595, LOC107776583, LOC107813856, LOC107785234, LOC107803466, LOC107812282, LOC107810285, LOC107804380, LOC107777877, LOC107830214, LOC107765898, LOC107783998, LOC107810779, LOC107801145, LOC107774389, LOC107764594, LOC107810921, LOC107802288, LOC107783525, LOC107818150, LOC107789616, LOC107774787, LOC107822848, LOC107794249, LOC107793295,
LOC107831077, LOC107815917, LOC107794340, LOC107771524, LOC107779582, LOC107816597, LOC107804961, LOC107774586, LOC107775293, LOC107827747, LOC107780948, LOC107790883, LOC107779303, LOC107759873, LOC107764124, LOC107804837, LOC107810538, LOC107812020, LOC107763218, LOC107806132, LOC107795478, LOC107822470, LOC107799576, LOC107766165, LOC107824318,
LOC107800219, LOC107821560, LOC107793611, LOC107780272, LOC107789441, LOC107782512, LOC107802201, LOC107785687, LOC107828510, LOC107791852, LOC107807541, LOC107793469, LOC107788196, LOC107826957, LOC107823415, LOC107789700, LOC107793129, LOC107787903, LOC107825532, LOC107789324, LOC107787493, LOC107823429, LOC107760386, LOC107796078, LOC107777415,
LOC107799230, LOC107766490, LOC107787462, LOC107822743, LOC107828781, LOC107771641, LOC107819619, LOC107785756, LOC107778820, LOC107825636, LOC107819240, LOC107802883, LOC107781808, LOC107816662, LOC107769903, LOC107775096, LOC107791186, LOC107791260, LOC107801313, LOC107767518, LOC107787046, LOC107775549, LOC107826756, LOC107786279, LOC107826002,
LOC107775020, LOC107805027, LOC107807231, LOC107773642, LOC107828872, LOC107823376, LOC107764022, LOC107766053, LOC107799984, LOC107802831, LOC107811004, LOC107794567, LOC107768710, LOC107818805, LOC107766495, LOC107783543, LOC107794413, LOC107823593, LOC107823527, LOC107768078, LOC107789666, LOC107791961, LOC107817874, TRNAD-GUC, LOC107806275,
LOC107799707, LOC107824889, LOC107826411, LOC107832110, LOC107762412, LOC107807642, LOC107814773, LOC107761514, LOC107789178, LOC107824804, LOC107824475, LOC107778134, LOC107816672, LOC107804967, LOC107799392, LOC107804330, LOC107820626, LOC107808212, LOC107815657, LOC107802065, LOC107761882, LOC107759919, LOC107779013, LOC107792644, LOC107794511,
LOC107784852, LOC107792874, LOC107785599, LOC107832229, LOC107789042, LOC107793253, LOC107812708, LOC107770355, LOC107786588, LOC107814415, LOC107782185, LOC107810975, LOC107832261, LOC107769475, LOC107770481, LOC107765675, LOC107817295, LOC107798522, LOC107774099, LOC107828514, LOC107810047, LOC107767540, LOC107828381, LOC107765391, LOC107771706,
LOC107803858, LOC107765254, LOC107832736, LOC107777447, LOC107802666, LOC107813443, LOC107824430, LOC107769550, LOC107811676, LOC107802925, LOC107823184, LOC107812647, LOC107809455, LOC107800850, LOC107831014, LOC107784197, LOC107771618, LOC107785303, LOC107816201, LOC107772187, LOC107786412, LOC107787530, LOC107771936, LOC107813160, LOC107803847,
LOC107781837, LOC107774284, LOC107807074, LOC107799678, LOC107774407, LOC107807226, LOC107821112, LOC107776836, LOC107804015, LOC107822550, LOC107821212, LOC107798798, LOC107830968, LOC107798979, LOC107823115, LOC107766172, LOC107818069, LOC107788072, LOC107807114, LOC107811855, LOC107761601, LOC107784516, LOC107804177, LOC107801395, LOC107779104,
LOC107828099, LOC107818798, LOC107819225, LOC107786327, LOC107760214, LOC107787420, LOC107760060, LOC107828844, LOC107798191, LOC107767880, LOC107809816, LOC107832091, LOC107823479, LOC107829068, LOC107780698, LOC107763199, LOC107821145, LOC107772616, LOC107809413, LOC107769953, LOC107787063, LOC107790437, LOC107782380, LOC107771320, LOC107788629,
LOC107781616, LOC107811019, LOC107804981, LOC107803379, LOC107821012, LOC107770248, LOC107831708, LOC107827956, LOC107824260, LOC107801357, LOC107790374, LOC107814412, LOC107804745, LOC107808579, LOC107805905, LOC107767435, LOC107812792, LOC107782075, LOC107816533, LOC107822065, LOC107794017, LOC107812667, LOC107761326, LOC107822905, LOC107763420,
LOC107798739, LOC107760208, LOC107831461, LOC107776761, LOC107805669, LOC107771628, LOC107759568, LOC107816978, LOC107804268, LOC107814911, LOC107807254, LOC107813301, LOC107780868, LOC107777224, LOC107830771, LOC107790002, LOC107762193, LOC107803136, LOC107767159, LOC107788759, TRNAR-CCU, LOC107822396, LOC107794759, LOC107791377, LOC107803222,
LOC107832465, LOC107825972, LOC107830121, LOC107774801, LOC107786988, LOC107795774, LOC107809726, LOC107798022, cox3, LOC107783933, LOC107824669, LOC107787090, LOC107795376, LOC107816547, LOC107820017, LOC107829379, LOC107818909, LOC107789699, LOC107770844, LOC107811697, LOC107782681, LOC107832836, LOC107792305, LOC107766506, LOC107780839,
LOC107797989, LOC107763594, LOC107776669, LOC107808205, LOC107776675, LOC107810878, LOC107777582, LOC107793926, LOC107821774, LOC107805035, LOC107768051, LOC107814719, LOC107811978, LOC107810941, LOC107791775, LOC107832438, LOC107807077, LOC107782571, LOC107832635, LOC107795294, LOC107778562, LOC107807228, LOC107827008, LOC107818503, LOC107817848,
LOC107822968, LOC107823767, LOC107763703, LOC107782385, LOC107816146, LOC107812365, LOC107786637, LOC107817245, LOC107766006, LOC107811220, LOC107772234, LOC107823692, LOC107826845, LOC107780355, LOC107817735, LOC107786825, LOC107804300, LOC107806785, LOC107821026, LOC107770117, LOC107816912, LOC107785173, LOC107778095, LOC107770310, LOC107769648,
LOC107785540, LOC107810836, LOC107773227, LOC107776726, LOC107820093, LOC107795639, LOC107807679, LOC107774303, LOC107790938, LOC107797473, LOC107761532, LOC107790466, LOC107813730, LOC107779368, LOC107793431, LOC107775759, LOC107785463, LOC107772251, LOC107797197, LOC107800576, LOC107821676, LOC107764384, LOC107808474, LOC107768546, LOC107793142,
LOC107799652, LOC107822686, LOC107773262, LOC107826856, LOC107810205, LOC107775507, LOC107808732, LOC107797082, LOC107771723, LOC107829892, LOC107820469, LOC107769654, LOC107800183, LOC107783553, LOC107832753, LOC107784372, LOC107794464, LOC107816782, LOC107803812, LOC107784935, LOC107811984, LOC107792800, LOC107829479, LOC107775659, LOC107799844,
LOC107787412, LOC107788042, LOC107759457, LOC107830303, LOC107775678, LOC107824699, LOC107803397, LOC107778441, LOC107806695, LOC107762642, LOC107776365, LOC107829964, LOC107780184, LOC107779915, LOC107788283, LOC107772379, LOC107799866, LOC107777132, LOC107761337, LOC107759541, LOC107800293, LOC107772410, LOC107796360, LOC107829217, LOC107828114,
LOC107800948, LOC107809091, LOC107829559, LOC107825117, LOC107826486, LOC107808998, LOC107759779, LOC107768398, LOC107761602, LOC107832774, LOC107772099, LOC107810336, LOC107800024, LOC107824493, LOC107780508, LOC107788850, LOC107795072, LOC107821710, LOC107767426, LOC107795121, LOC107807292, LOC107794387, LOC107801057, LOC107806972, LOC107788776,
LOC107831296, LOC107762308, LOC107813342, LOC107801920, LOC107802980, LOC107812131, LOC107775861, LOC107830416, LOC107791453, LOC107765433, LOC107774794, LOC107794642, LOC107791682, LOC107822355, LOC107795284, LOC107826961, LOC107791662, LOC107820861, LOC107816676, LOC107800519, LOC107760942, LOC107795044, TRNAH-AUG, LOC107794190, LOC107772407,
LOC107823717, LOC107831635, LOC107764258, LOC107809075, LOC107821746, LOC107771260, LOC107778893, LOC107803655, LOC107791551, LOC107785589, LOC107774086, LOC107773439, LOC107779146, LOC107821206, LOC107765899, LOC107777353, LOC107793859, LOC107798294, LOC107786828, LOC107819358, LOC107789999, LOC107791770, LOC107792754, LOC107779975, LOC107826660,
LOC107811763, LOC107822980, LOC107811943, LOC107828980, LOC107784373, LOC107809835, LOC107799122, LOC107804828, LOC107813362, LOC107821270, LOC107830540, LOC107816427, LOC107759435, LOC107829975, LOC107771903, LOC107817384, LOC107815418, LOC107801047, LOC107761511, LOC107774748, LOC107817197, LOC107829240, LOC107816752, LOC107772012, LOC107819843,
LOC107777396, LOC107768129, LOC107760922, LOC107785798, LOC107809271, LOC107804367, LOC107787369, LOC107784267, LOC107817285, LOC107812670, LOC107793680, LOC107814542, LOC107783596, LOC107761509, LOC107783309, LOC107773587, LOC107829475, LOC107765897, LOC107824772, LOC107824536, LOC107830393, LOC107790955, LOC107814629, LOC107806746, LOC107827819,
LOC107817113, LOC107825693, LOC107780374, LOC107823032, LOC107782039, LOC107797281, LOC107822079, LOC107811787, LOC107805185, LOC107832167, LOC107821371, LOC107813023, LOC107767387, LOC107778018, LOC107803324, LOC107822501, LOC107808748, LOC107791448, LOC107785347, LOC107807165, LOC107783371, LOC107817446, LOC107796438, LOC107787133, LOC107811677,
LOC107808855, LOC107770455, LOC107816210, LOC107819291, LOC107764749, LOC107825320, LOC107765023, LOC107763690, LOC107801604, LOC107798260, LOC107815661, LOC107789007, LOC107806325, LOC107794163, LOC107821937, LOC107814029, LOC107832105, LOC107812095, LOC107814439, LOC107794937, LOC107782763, LOC107786481, LOC107770112, LOC107804645, LOC107818066,
LOC107795543, LOC107764209, LOC107762404, LOC107765372, LOC107808867, LOC107828640, LOC107786245, LOC107804148, LOC107791051, LOC107766354, LOC107831727, LOC107772107, LOC107774341, LOC107831063, LOC107796865, LOC107761058, LOC107821294, TRNAF-GAA, LOC107761253, LOC107815217, LOC107769532, LOC107792102, LOC107772939, LOC107761642, LOC107803501,
LOC107767590, LOC107807662, LOC107760222, LOC107793362, LOC107811130, LOC107823562, LOC107765744, LOC107761847, LOC107792918, LOC107761983, LOC107792480, LOC107766763, LOC107779271, LOC107798974, LOC107821119, LOC107798489, LOC107785117, LOC107771196, LOC107801023, LOC107832788, LOC107793188, LOC107812690, LOC107821388, LOC107760373, LOC107797349,
LOC107814315, LOC107776214, LOC107830995, LOC107792596, LOC107777451, LOC107762701, LOC107778552, LOC107771642, LOC107819422, LOC107827552, LOC107777004, LOC107781049, LOC107776852, LOC107791792, LOC107788366, LOC107788520, LOC107821006, LOC107829860, LOC107794301, LOC107807115, LOC107765366, LOC107802757, LOC107796466, LOC107772918, LOC107778413,
LOC107787712, LOC107762360, LOC107764050, LOC107789060, LOC107805360, LOC107798487, LOC107782036, LOC107797230, LOC107776107, LOC107765373, LOC107805364, LOC107816647, LOC107787931, LOC107772326, LOC107759300, LOC107792631, LOC107775645, LOC107767372, LOC107806207, LOC107807612, LOC107765859, LOC107774315, LOC107781236, LOC107802766, LOC107802496,
LOC107776898, LOC107761899, LOC107762548, LOC107783407, LOC107798016, LOC107772411, LOC107807728, LOC107806821, LOC107782554, LOC107808546, LOC107771854, LOC107801858, LOC107803098, LOC107828954, LOC107828438, LOC107823321, LOC107765167, LOC107772727, LOC107790693, LOC107766400, LOC107817227, LOC107764941, LOC107785949, LOC107771833, LOC107808192,
LOC107800497, LOC107814010, LOC107780363, LOC107820991, LOC107767023, LOC107762593, LOC107816949, LOC107831831, LOC107816302, LOC107805641, LOC107779309, LOC107794741, LOC107771898, LOC107787501, LOC107778992, LOC107760464, LOC107767846, LOC107773440, LOC107762827, LOC107769617, LOC107775441, LOC107768404, LOC107789175, LOC107788477, LOC107799996,
LOC107780163, LOC107766937, LOC107762863, LOC107769859, LOC107815443, LOC107797912, LOC107790471, LOC107765696, LOC107789992, LOC107765795, LOC107806352, LOC107826650, LOC107782140, LOC107805241, LOC107792037, LOC107815976, LOC107831029, LOC107823752, LOC107767144, LOC107819199, LOC107774191, LOC107811470, LOC107760412, LOC107778398, LOC107797009,
LOC107806833, LOC107821402, LOC107796745, LOC107809300, LOC107794328, LOC107771513, LOC107765677, LOC107829735, LOC107815602, LOC107802647, LOC107787009, LOC107820657, LOC107761695, LOC107779902, LOC107773805, LOC107813141, LOC107775543, LOC107786943, LOC107781080, LOC107788045, LOC107802390, LOC107778306, LOC107765764, LOC107827672, LOC107830519,
LOC107764235, LOC107800589, LOC107763885, LOC107791438, LOC107786584, LOC107799320, LOC107776228, LOC107781623, cox1, LOC107798612, LOC107818277, LOC107792454, LOC107777478, LOC107784123, LOC107795436, LOC107814908, LOC107763991, LOC107827209, LOC107785052, LOC107766819, LOC107819959, LOC107820374, LOC107823596, LOC107784121, LOC107774314,
LOC107811994, LOC107812177, LOC107763773, LOC107790666, orf102, LOC107797732, LOC107786381, LOC107771158, LOC107761481, LOC107793301, LOC107821362, LOC107779027, LOC107777513, LOC107810552, LOC107823833, LOC107811608, LOC107792827, LOC107814707, LOC107782171, LOC107778264, LOC107801678, LOC107769113, LOC107804864, LOC107762948, LOC107787370,
LOC107815770, LOC107771813, LOC107783957, LOC107799894, LOC107772287, LOC107830802, LOC107792636, LOC107783966, LOC107771063, LOC107788736, LOC107761211, LOC107776882, LOC107787432, LOC107785646, LOC107824500, LOC107764274, LOC107802955, LOC107781322, LOC107799022, LOC107799658, LOC107765631, LOC107809985, LOC107813801, LOC107786225, LOC107762502,
LOC107813976, LOC107814836, LOC107794568, LOC107793232, LOC107759586, LOC107809526, LOC107768733, LOC107785793, LOC107816166, LOC107825688, LOC107762048, LOC107771916, LOC107804328, LOC107759411, LOC107797758, LOC107803837, LOC107801783, LOC107798007, LOC107817382, LOC107808906, LOC107769130, LOC107769419, LOC107790798, LOC107793027, LOC107771355,
LOC107829220, LOC107802126, LOC107826336, LOC107780639, LOC107792666, LOC107777678, LOC107763014, LOC107788511, LOC107817216, LOC107798733, LOC107771462, LOC107802931, LOC107767451, LOC107808843, LOC107767146, LOC107767576, LOC107827488, LOC107829932, LOC107785320, LOC107761869, LOC107786555, LOC107794929, LOC107821678, LOC107824303, LOC107784585,
LOC107765606, LOC107775886, LOC107765047, LOC107822572, LOC107790090, LOC107773144, LOC107776042, LOC107826916, LOC107799025, LOC107819007, LOC107790594, LOC107810112, LOC107766439, LOC107827859, LOC107831055, LOC107830793, LOC107809223, LOC107826885, LOC107810110, LOC107826584, LOC107767171, LOC107829867, LOC107821493, LOC107789149, LOC107827386,
LOC107761503, LOC107779087, TRNAE-CUC, LOC107801753, LOC107771243, LOC107817154, LOC107770744, LOC107827863, LOC107791658, LOC107806206, LOC107810151, LOC107766801, LOC107811432, LOC107819672, LOC107779935, LOC107792814, LOC107759245, LOC107777547, LOC107821702, LOC107821162, LOC107807455, LOC107786144, LOC107811945, LOC107830653, LOC107774272,
LOC107806016, LOC107761368, LOC107780325, LOC107775413, LOC107807425, LOC107807911, LOC107806172, LOC107766438, LOC107765866, LOC107815849, LOC107763487, LOC107810682, LOC107792307, LOC107790028, LOC107797994, LOC107804021, LOC107822011, LOC107806964, LOC107774046, LOC107826285, LOC107781467, LOC107785251, LOC107795844, LOC107801859, TRNAK-CUU,
LOC107820405, LOC107815980, LOC107789371, LOC107813014, LOC107778399, LOC107792113, LOC107794003, LOC107829981, LOC107824936, LOC107763604, LOC107780509, LOC107764768, LOC107808374, LOC107785046, LOC107761272, LOC107822517, LOC107770378, LOC107820355, LOC107808258, LOC107808060, LOC107789198, LOC107792185, LOC107795208, LOC107817873, LOC107795882,
LOC107767581, LOC107777697, LOC107806754, LOC107778851, LOC107776960, LOC107790727, LOC107813605, LOC107769812, LOC107828151, LOC107766813, LOC107765656, LOC107773234, LOC107804635, LOC107802231, LOC107791842, LOC107788114, LOC107788963, LOC107761024, LOC107786276, LOC107763582, LOC107781573, LOC107809044
